MapMan bin: Protein biosynthesis > ribosome biogenesis > small ribosomal subunit (SSU) > SSU processome > pre-40S ribosomal subunit nuclear assembly > assembly factor (FAP7)
Species: Physcomitrium patens
Database: MapMan bin assignment (PLAZA 5.0)
Identifier: 17.1.3.2.1.15
Parent bin: Protein biosynthesis > ribosome biogenesis > small ribosomal subunit (SSU) > SSU processome > pre-40S ribosomal subunit nuclear assembly

Genes assigned to this bin (1):
- LOC112290124 (adenylate kinase isoenzyme 6 homolog)
